A KEGG organism pathway
Organism: Thermus scotoductus (Prokaryotes > Bacteria > Deinococcota > Thermus)
Projected from a reference pathway through KEGG orthologs, so not all of it need apply to this organism.

Reaction sequence 1 (genes listed for only part of it):
Step 1: L-Leucine <=> 4-Methyl-2-oxopentanoate. L-Leucine + 2-Oxoglutarate <=> 4-Methyl-2-oxopentanoate + L-Glutamate (R01090, EC 2.6.1.42). Catalysed by branched-chain amino acid aminotransferase: ilvE (TSC_c06410).
Step 2: 4-Methyl-2-oxopentanoate + Enzyme N6-(lipoyl)lysine => [Dihydrolipoyllysine-residue (2-methylpropanoyl)transferase] S-(3-methylbutanoyl)dihydrolipoyllysine. 4-Methyl-2-oxopentanoate + Thiamin diphosphate <=> 3-Methyl-1-hydroxybutyl-ThPP + CO2 (R07601, EC 1.2.4.4). Catalysed by 2-oxoisovalerate dehydrogenase E1 component subunit alpha: acoA (TSC_c02400); 2-oxoisovalerate dehydrogenase E1 component subunit beta: acoB (TSC_c02390). Then: 3-Methyl-1-hydroxybutyl-ThPP + Enzyme N6-(lipoyl)lysine <=> [Dihydrolipoyllysine-residue (2-methylpropanoyl)transferase] S-(3-methylbutanoyl)dihydrolipoyllysine + Thiamin diphosphate (R07602, EC 1.2.4.4). Catalysed by 2-oxoisovalerate dehydrogenase E1 component subunit alpha: acoA; 2-oxoisovalerate dehydrogenase E1 component subunit beta: acoB.
Step 3: [Dihydrolipoyllysine-residue (2-methylpropanoyl)transferase] S-(3-methylbutanoyl)dihydrolipoyllysine => 3-Methylbutanoyl-CoA + Enzyme N6-(dihydrolipoyl)lysine. 3-Methylbutanoyl-CoA + Enzyme N6-(dihydrolipoyl)lysine <=> CoA + [Dihydrolipoyllysine-residue (2-methylpropanoyl)transferase] S-(3-methylbutanoyl)dihydrolipoyllysine (R04097, EC 2.3.1.168). Catalysed by 2-oxoisovalerate dehydrogenase E2 component (dihydrolipoyl transacylase): TSC_c02360.
Step 4: Enzyme N6-(dihydrolipoyl)lysine => Enzyme N6-(lipoyl)lysine. Enzyme N6-(dihydrolipoyl)lysine + NAD+ <=> Enzyme N6-(lipoyl)lysine + NADH + H+ (R07618, EC 1.8.1.4). Catalysed by dihydrolipoyl dehydrogenase: lpdA1 (TSC_c02350), lpdA2 (TSC_c02700).
Step 5: From the product of step 3: 3-Methylbutanoyl-CoA => 3-Methylcrotonyl-CoA. 3-Methylbutanoyl-CoA + FAD <=> 3-Methylcrotonyl-CoA + FADH2 (R04095, EC 1.3.8.7). Catalysed by acyl-CoA dehydrogenase: TSC_c08970, TSC_c13020.
Step 6: 3-Methylcrotonyl-CoA => 3-Methylglutaconyl-CoA. Reaction R04138. No gene is listed for this step.
Step 7: 3-Methylglutaconyl-CoA <=> (S)-3-Hydroxy-3-methylglutaryl-CoA. Reaction R02085. No gene is listed for this step.
Step 8: (S)-3-Hydroxy-3-methylglutaryl-CoA => Acetoacetate. (S)-3-Hydroxy-3-methylglutaryl-CoA <=> Acetyl-CoA + Acetoacetate (R01360, EC 4.1.3.4). Catalysed by hydroxymethylglutaryl-CoA lyase: TSC_c19410.

Reaction sequence 2 (genes listed for only part of it):
Step 1: Propanoyl-CoA => (S)-Methylmalonyl-CoA. Reaction R01859. No gene is listed for this step.
Step 2: (S)-Methylmalonyl-CoA <=> (R)-Methylmalonyl-CoA. (R)-Methylmalonyl-CoA <=> (S)-Methylmalonyl-CoA (R02765, EC 5.1.99.1). Catalysed by methylmalonyl-CoA/ethylmalonyl-CoA epimerase: mce (TSC_c22840).
Step 3: (R)-Methylmalonyl-CoA <=> Succinyl-CoA (R00833, EC 5.4.99.2). Catalysed by methylmalonyl-CoA mutase, N-terminal domain: bhbA (TSC_c07470), TSC_c09260; methylmalonyl-CoA mutase, C-terminal domain: TSC_c09250.

Further reactions:
- 3-Methyl-2-oxobutanoic acid + Thiamin diphosphate => 2-Methyl-1-hydroxypropyl-ThPP. 3-Methyl-2-oxobutanoic acid + Thiamin diphosphate <=> 2-Methyl-1-hydroxypropyl-ThPP + CO2 (R07599, EC 1.2.4.4). Catalysed by 2-oxoisovalerate dehydrogenase E1 component subunit alpha: acoA; 2-oxoisovalerate dehydrogenase E1 component subunit beta: acoB.
- 2-Methyl-1-hydroxypropyl-ThPP + Enzyme N6-(lipoyl)lysine <=> [Dihydrolipoyllysine-residue (2-methylpropanoyl)transferase] S-(2-methylpropanoyl)dihydrolipoyllysine + Thiamin diphosphate (R07600, EC 1.2.4.4). Catalysed by 2-oxoisovalerate dehydrogenase E1 component subunit alpha: acoA; 2-oxoisovalerate dehydrogenase E1 component subunit beta: acoB.
- (S)-3-Methyl-2-oxopentanoic acid + Thiamin diphosphate => 2-Methyl-1-hydroxybutyl-ThPP. (S)-3-Methyl-2-oxopentanoic acid + Thiamin diphosphate <=> 2-Methyl-1-hydroxybutyl-ThPP + CO2 (R07603, EC 1.2.4.4). Catalysed by 2-oxoisovalerate dehydrogenase E1 component subunit alpha: acoA; 2-oxoisovalerate dehydrogenase E1 component subunit beta: acoB.
- Enzyme N6-(lipoyl)lysine + 2-Methyl-1-hydroxybutyl-ThPP => [Dihydrolipoyllysine-residue (2-methylpropanoyl)transferase] S-(2-methylbutanoyl)dihydrolipoyllysine + Thiamin diphosphate. 2-Methyl-1-hydroxybutyl-ThPP + Enzyme N6-(lipoyl)lysine <=> [Dihydrolipoyllysine-residue (2-methylpropanoyl)transferase] S-(2-methylbutanoyl)dihydrolipoyllysine + Thiamin diphosphate (R07604, EC 1.2.4.4). Catalysed by 2-oxoisovalerate dehydrogenase E1 component subunit alpha: acoA; 2-oxoisovalerate dehydrogenase E1 component subunit beta: acoB.
- [Dihydrolipoyllysine-residue (2-methylpropanoyl)transferase] S-(2-methylbutanoyl)dihydrolipoyllysine => (S)-2-Methylbutanoyl-CoA + Enzyme N6-(dihydrolipoyl)lysine. (S)-2-Methylbutanoyl-CoA + Enzyme N6-(dihydrolipoyl)lysine <=> CoA + [Dihydrolipoyllysine-residue (2-methylpropanoyl)transferase] S-(2-methylbutanoyl)dihydrolipoyllysine (R03174, EC 2.3.1.168). Catalysed by 2-oxoisovalerate dehydrogenase E2 component (dihydrolipoyl transacylase): TSC_c02360.
- (S)-2-Methylbutanoyl-CoA => 2-Methylbut-2-enoyl-CoA. (S)-2-Methylbutanoyl-CoA + Acceptor <=> 2-Methylbut-2-enoyl-CoA + Reduced acceptor (R03172, EC 1.3.8.7). Catalysed by acyl-CoA dehydrogenase: TSC_c08970, TSC_c13020.
- 2-Methylacetoacetyl-CoA => Propanoyl-CoA + Acetyl-CoA. Propanoyl-CoA + Acetyl-CoA <=> CoA + 2-Methylacetoacetyl-CoA (R00927, EC 2.3.1.16). Catalysed by acetyl-CoA acyltransferase: fadA1 (TSC_c08980), fadA2 (TSC_c13190).
- Acetyl-CoA <=> Acetoacetyl-CoA. 2 Acetyl-CoA <=> CoA + Acetoacetyl-CoA (R00238, EC 2.3.1.16, 2.3.1.9). Catalysed by acetyl-CoA C-acetyltransferase: TSC_c07740; acetyl-CoA acyltransferase: fadA1, fadA2.
- [Dihydrolipoyllysine-residue (2-methylpropanoyl)transferase] S-(2-methylpropanoyl)dihydrolipoyllysine => 2-Methylpropanoyl-CoA + Enzyme N6-(dihydrolipoyl)lysine. 2-Methylpropanoyl-CoA + Enzyme N6-(dihydrolipoyl)lysine <=> CoA + [Dihydrolipoyllysine-residue (2-methylpropanoyl)transferase] S-(2-methylpropanoyl)dihydrolipoyllysine (R02662, EC 2.3.1.168). Catalysed by 2-oxoisovalerate dehydrogenase E2 component (dihydrolipoyl transacylase): TSC_c02360.
- 2-Methylpropanoyl-CoA => 2-Methylprop-2-enoyl-CoA. 2-Methylpropanoyl-CoA + Acceptor <=> 2-Methylprop-2-enoyl-CoA + Reduced acceptor (R02661, EC 1.3.8.7). Catalysed by acyl-CoA dehydrogenase: TSC_c08970, TSC_c13020.
- (S)-3-Hydroxyisobutyrate <=> (S)-Methylmalonate semialdehyde. (S)-3-Hydroxyisobutyrate + NAD+ <=> (S)-Methylmalonate semialdehyde + NADH + H+ (R05066, EC 1.1.1.31). Catalysed by 3-hydroxyisobutyrate dehydrogenase: TSC_c02310.
- (S)-Methylmalonate semialdehyde => Methylmalonate. (S)-Methylmalonate semialdehyde + NAD+ + H2O <=> Methylmalonate + NADH + H+ (R03869, EC 1.2.1.3). Catalysed by aldehyde dehydrogenase (NAD+): TSC_c16730.
- L-Valine <=> 3-Methyl-2-oxobutanoic acid. L-Valine + 2-Oxoglutarate <=> 3-Methyl-2-oxobutanoic acid + L-Glutamate (R01214, EC 2.6.1.42). Catalysed by branched-chain amino acid aminotransferase: ilvE.
- L-Isoleucine <=> (S)-3-Methyl-2-oxopentanoic acid. L-Isoleucine + 2-Oxoglutarate <=> (S)-3-Methyl-2-oxopentanoic acid + L-Glutamate (R02199, EC 2.6.1.42). Catalysed by branched-chain amino acid aminotransferase: ilvE.
- L-3-Aminoisobutanoate <=> (S)-Methylmalonate semialdehyde. L-3-Aminoisobutanoate + 2-Oxoglutarate <=> (S)-Methylmalonate semialdehyde + L-Glutamate (R04188, EC 2.6.1.22). Catalysed by 4-aminobutyrate aminotransferase / (S)-3-amino-2-methylpropionate transaminase / 5-aminovalerate transaminase: gabT2 (TSC_c12790), gabT3 (TSC_c12900).

Name of this pathway: Valine, leucine and isoleucine degradation - Thermus scotoductus
KEGG pathway tsc00280
Class: Metabolism > Amino acid metabolism
